Murein Recycling in Azotobacter vinelandii CA
Subsystem of EMBL GEMs Azotobacter vinelandii CA, a genome-scale metabolic model of Azotobacter vinelandii CA. It holds 27 reactions and 22 genes.
The model file names no subsystems; reactions are grouped by the subsystem or pathway that their identifiers have in BiGG, VMH, KEGG or MetaCyc, so a group may be only a fragment of its pathway.

1. D-alanine-D-alanine dipeptidase (ALAALAD), EC 3.4.13.22
   D-Alanyl-D-alanine + H2O => 2 D-Alanine  (cytosol)
   Genes: ACZ5DL_RS04935

2. Murein D,D-endopeptidase (murein3px4p) (periplasm) (MDDEP2pp)
   H2O + Two disacharide linked murein units, tripeptide crosslinked tetrapeptide (A2pm->D-ala) (middle of chain) => Two linked disacharide tetrapeptide and tripeptide murein units (uncrosslinked, middle of chain)  (periplasm)
   Genes: pbpG or dacB

3. Murein lytic transglycosylase (murein4p3p) (periplasm) (MLTGY2pp)
   Two linked disacharide tetrapeptide and tripeptide murein units (uncrosslinked, middle of chain) => N-Acetyl-D-glucosamine(anhydrous)N-Acetylmuramyl-tripeptide + N-Acetyl-D-glucosamine(anhydrous)N-Acetylmuramyl-tetrapeptide  (periplasm)
   Genes: mltB or ACZ5DL_RS17045 or ACZ5DL_RS10260 or ACZ5DL_RS09805 or mltF

4. N-Acetyl-D-glucosamine(anhydrous)N-Acetylmuramyl-tripeptide amidase (periplasm) (AGM3PApp)
   N-Acetyl-D-glucosamine(anhydrous)N-Acetylmuramyl-tripeptide + H2O => L-alanine-D-glutamate-meso-2,6-diaminoheptanedioate + N-Acetyl-D-glucosamine(anhydrous)N-Acetylmuramic acid  (periplasm)
   Genes: ACZ5DL_RS20085 or ACZ5DL_RS05980

5. Tripeptide (LalaDgluMdap) transport via ABC system (periplasm) (3PEPTabcpp)
   ATP [cytosol] + H2O [cytosol] + L-alanine-D-glutamate-meso-2,6-diaminoheptanedioate [periplasm] => L-alanine-D-glutamate-meso-2,6-diaminoheptanedioate [cytosol] + ADP [cytosol] + H+ [cytosol] + Phosphate [cytosol]

6. UDP-N-acetylmuramate:L-alanyl-gamma-D-glutamyl-meso-diaminopimelate ligase (UM3PL)
   L-alanine-D-glutamate-meso-2,6-diaminoheptanedioate + ATP + UDP-N-acetylmuramate => ADP + H+ + Phosphate + UDP-N-acetylmuramoyl-L-alanyl-D-gamma-glutamyl-meso-2,6-diaminopimelate  (cytosol)
   Genes: mpl

7. GlcNAc-anhMurNAc transport in via proton symport (periplasm) (AGMt2pp)
   N-Acetyl-D-glucosamine(anhydrous)N-Acetylmuramic acid [periplasm] + H+ [periplasm] => N-Acetyl-D-glucosamine(anhydrous)N-Acetylmuramic acid [cytosol] + H+ [cytosol]
   Genes: ACZ5DL_RS17390

8. N-Acetyl-D-glucosamine(anhydrous)N-Acetylmuramyl beta -1,4-N-acetylglucosaminidase (AGMH)
   N-Acetyl-D-glucosamine(anhydrous)N-Acetylmuramic acid + H2O => N-Acetyl-D-glucosamine + 1,6-anhydrous-N-Acetylmuramate  (cytosol)
   Genes: nagZ

9. N-acetylglucosamine kinase (ACGAMK), EC 2.7.1.59
   N-Acetyl-D-glucosamine + ATP => N-Acetyl-D-glucosamine 6-phosphate + ADP + H+  (cytosol)

10. 1,6-anhydrous-N-Acetylmuramate kinase (ANHMK)
   1,6-anhydrous-N-Acetylmuramate + ATP + H2O => N-acetylmuramate 6-phosphate + ADP + H+  (cytosol)
   Genes: ACZ5DL_RS01960

11. GlcNAc-anhMurNAc tripeptide transport in via proton symport (periplasm) (AGM3Pt2pp)
   N-Acetyl-D-glucosamine(anhydrous)N-Acetylmuramyl-tripeptide [periplasm] + H+ [periplasm] => N-Acetyl-D-glucosamine(anhydrous)N-Acetylmuramyl-tripeptide [cytosol] + H+ [cytosol]
   Genes: ACZ5DL_RS17390

12. N-Acetyl-D-glucosamine(anhydrous)N-Acetylmuramyl-tripeptide amidase (AGM3PA)
   N-Acetyl-D-glucosamine(anhydrous)N-Acetylmuramyl-tripeptide + H2O => L-alanine-D-glutamate-meso-2,6-diaminoheptanedioate + N-Acetyl-D-glucosamine(anhydrous)N-Acetylmuramic acid  (cytosol)
   Genes: ampD or ACZ5DL_RS05980

13. N-Acetyl-D-glucosamine(anhydrous)N-Acetylmuramyl-tripeptide beta -1,4-N-acetylglucosaminidase (AGM3PH)
   N-Acetyl-D-glucosamine(anhydrous)N-Acetylmuramyl-tripeptide + H2O => N-Acetyl-D-glucosamine + 1,6-anhydrous-N-Acetylmuramyl-tripeptide  (cytosol)
   Genes: nagZ

14. Anhydrous-N-Acetylmuramyl-tripeptide amidase (AM3PA)
   1,6-anhydrous-N-Acetylmuramyl-tripeptide + H2O => L-alanine-D-glutamate-meso-2,6-diaminoheptanedioate + 1,6-anhydrous-N-Acetylmuramate  (cytosol)
   Genes: ampD or ACZ5DL_RS05980

15. GlcNAc-anhMurNAc tetrapeptide transport in via proton symport (periplasm) (AGM4Pt2pp)
   N-Acetyl-D-glucosamine(anhydrous)N-Acetylmuramyl-tetrapeptide [periplasm] + H+ [periplasm] => N-Acetyl-D-glucosamine(anhydrous)N-Acetylmuramyl-tetrapeptide [cytosol] + H+ [cytosol]
   Genes: ACZ5DL_RS17390

16. N-Acetyl-D-glucosamine(anhydrous)N-Acetylmuramyl-tetrapeptide amidase (AGM4PA)
   N-Acetyl-D-glucosamine(anhydrous)N-Acetylmuramyl-tetrapeptide + H2O => L-alanine-D-glutamate-meso-2,6-diaminoheptanedioate-D-alanine + N-Acetyl-D-glucosamine(anhydrous)N-Acetylmuramic acid  (cytosol)
   Genes: ampD or ACZ5DL_RS05980

17. UDP-N-acetylmuramate:L-alanyl-gamma-D-glutamyl-meso-diaminopimelate-D-alanine ligase (UM4PL)
   L-alanine-D-glutamate-meso-2,6-diaminoheptanedioate-D-alanine + ATP + UDP-N-acetylmuramate => ADP + H+ + Phosphate + UDP-N-acetylmuramoyl-L-alanyl-D-gamma-glutamyl-meso-2,6-diaminopimelate-D-alanine  (cytosol)
   Genes: mpl

18. UDP-N-acetylmuramoyl-L-alanyl-D-gamma-glutamyl-meso-2,6-diaminopimelate-D-alanine L,D-carboxypeptidase (UM4PCP)
   H2O + UDP-N-acetylmuramoyl-L-alanyl-D-gamma-glutamyl-meso-2,6-diaminopimelate-D-alanine => D-Alanine + UDP-N-acetylmuramoyl-L-alanyl-D-gamma-glutamyl-meso-2,6-diaminopimelate  (cytosol)

19. N-Acetyl-D-glucosamine(anhydrous)N-Acetylmuramyl-tetrapeptide beta -1,4-N-acetylglucosaminidase (AGM4PH)
   N-Acetyl-D-glucosamine(anhydrous)N-Acetylmuramyl-tetrapeptide + H2O => N-Acetyl-D-glucosamine + 1,6-anhydrous-N-Acetylmuramyl-tetrapeptide  (cytosol)
   Genes: nagZ

20. Anhydrous-N-Acetylmuramyl-tetrapeptide amidase (AM4PA)
   1,6-anhydrous-N-Acetylmuramyl-tetrapeptide + H2O => L-alanine-D-glutamate-meso-2,6-diaminoheptanedioate-D-alanine + 1,6-anhydrous-N-Acetylmuramate  (cytosol)
   Genes: ampD or ACZ5DL_RS05980

21. Murein D,D-endopeptidase (murein5px4p) (periplasm) (MDDEP3pp)
   H2O + Two disacharide linked murein units, pentapeptide crosslinked tetrapeptide (A2pm->D-ala) (middle of chain) => Two linked disacharide pentapeptide and tetrapeptide murein units (uncrosslinked, middle of chain)  (periplasm)
   Genes: pbpG or dacB

22. Murein D,D-endopeptidase (murein4px4px4p) (periplasm) (MDDEP4pp)
   H2O + Three disacharide linked murein units (tetrapeptide crosslinked tetrapeptide (A2pm->D-ala) & tetrapeptide corsslinked tetrapeptide (A2pm->D-ala)) (middle of chain) => Three disacharide linked murein units (tetrapeptide crosslinked tetrapeptide (A2pm->D-ala), one uncrosslinked tetrapaptide) (middle of chain)  (periplasm)
   Genes: pbpG or dacB

23. Murein lytic transglycosylase (murein4px4p4p) (periplasm) (MLTGY4pp)
   Three disacharide linked murein units (tetrapeptide crosslinked tetrapeptide (A2pm->D-ala), one uncrosslinked tetrapaptide) (middle of chain) => N-Acetyl-D-glucosamine(anhydrous)N-Acetylmuramyl-tetrapeptide + Two disacharide linked murein units, tetrapeptide corsslinked tetrapeptide (A2pm->D-ala) (middle of chain)  (periplasm)
   Genes: mltB or ACZ5DL_RS17045 or ACZ5DL_RS10260 or ACZ5DL_RS09805 or mltF

24. Murein D,D-endopeptidase (murein4px4p) (periplasm) (MDDEP1pp)
   H2O + Two disacharide linked murein units, tetrapeptide corsslinked tetrapeptide (A2pm->D-ala) (middle of chain) => Two linked disacharide tetrapeptide murein units (uncrosslinked, middle of chain)  (periplasm)
   Genes: pbpG or dacB

25. Murein lytic transglycosylase (murein4p4p) (periplasm) (MLTGY1pp)
   Two linked disacharide tetrapeptide murein units (uncrosslinked, middle of chain) => 2 N-Acetyl-D-glucosamine(anhydrous)N-Acetylmuramyl-tetrapeptide  (periplasm)
   Genes: mltB or ACZ5DL_RS17045 or ACZ5DL_RS10260 or ACZ5DL_RS09805 or mltF

26. Murein L,D-endopeptidase (murein5px3p) (periplasm) (MLDEP2pp)
   H2O + Two disacharide linked murein units, pentapeptide corsslinked tripeptide (A2pm->A2pm) (middle of chain) => Two linked disacharide pentapeptide and tripeptide murein units (uncrosslinked, middle of chain)  (periplasm)
   Genes: ACZ5DL_RS21910 or ACZ5DL_RS21905 or ACZ5DL_RS21400 or ACZ5DL_RS16720 or ACZ5DL_RS04930 or ACZ5DL_RS04265 or ACZ5DL_RS01965

27. Murein lytic transglycosylase (murein3p3p) (periplasm) (MLTGY3pp)
   Two linked disacharide tripeptide murein units (uncrosslinked, middle of chain) => 2 N-Acetyl-D-glucosamine(anhydrous)N-Acetylmuramyl-tripeptide  (periplasm)
   Genes: mltB or ACZ5DL_RS17045 or ACZ5DL_RS10260 or ACZ5DL_RS09805 or mltF